Sterol biosynthesis in Coffea arabica

Class: Steroid biosynthesis. Proteins placed by automatic annotation (unreviewed entries).

Member: 24-methylenesterol C-methyltransferase (EC 2.1.1.143). Genes: LOC113710393 (A0A6P6UEB6)
  24-methylidenelophenol + S-adenosyl-L-methionine = (Z)-24-ethylidenelophenol + S-adenosyl-L-homocysteine + H(+) [RHEA:21044]
Other members. Genes: LOC113727106 (A0A6P6VUX8), LOC113732284 (A0A6P6WF69)
